Organism: Zea mays
Source: PlantRegMap
Method: promoter scan with the factor's binding motif, no further support

Genes with the motif in their promoter (349):
AC183888.4_FG008, AC185605.3_FG003, AC190772.4_FG011, AC191578.3_FG003, AC194163.3_FG003, AC194341.4_FG004, AC194905.2_FG001, AC195340.3_FG005, AC196154.3_FG014, AC196278.2_FG003, AC199054.3_FG007, AC203332.3_FG001, AC204009.3_FG009, AC204252.3_FG001, AC204679.3_FG003, AC205158.3_FG004, AC205411.3_FG001, AC208436.3_FG007, AC211478.3_FG004, AC212835.3_FG002, AC214147.3_FG002, AC215244.3_FG002, AC217887.3_FG005, AC226221.2_FG011, AC229875.1_FG002,
AF546187.1_FG001, AF546187.1_FG007, CNR6, COAC2, CPPS2, GRMZM2G003765, GRMZM2G005260, GRMZM2G005278, GRMZM2G006287, GRMZM2G008060, GRMZM2G008556, GRMZM2G008730, GRMZM2G009510, GRMZM2G009944, GRMZM2G012600, GRMZM2G013695, GRMZM2G015923, GRMZM2G016370, GRMZM2G017682, GRMZM2G018062, GRMZM2G019251, GRMZM2G021909, GRMZM2G022499, GRMZM2G024335, GRMZM2G024374,
GRMZM2G024647, GRMZM2G025783, GRMZM2G026969, GRMZM2G028643, GRMZM2G029141, GRMZM2G029396, GRMZM2G029478, GRMZM2G031278, GRMZM2G033138, GRMZM2G034015, GRMZM2G034217, GRMZM2G034810, GRMZM2G035118, GRMZM2G035150, GRMZM2G035256, GRMZM2G039345, GRMZM2G039618, GRMZM2G039900, GRMZM2G040902, GRMZM2G041258, GRMZM2G041765, GRMZM2G042179, GRMZM2G043294, GRMZM2G043368, GRMZM2G044107,
GRMZM2G044166, GRMZM2G045779, GRMZM2G047941, GRMZM2G049241, GRMZM2G049269, GRMZM2G051502, GRMZM2G051782, GRMZM2G051836, GRMZM2G051890, GRMZM2G054139, GRMZM2G054715, GRMZM2G056036, GRMZM2G056078, GRMZM2G057075, GRMZM2G057416, GRMZM2G057451, GRMZM2G057743, GRMZM2G058597, GRMZM2G058630, GRMZM2G058814, GRMZM2G060337, GRMZM2G060798, GRMZM2G060824, GRMZM2G062683, GRMZM2G063253,
GRMZM2G064107, GRMZM2G064597, GRMZM2G065344, GRMZM2G067373, GRMZM2G068690, GRMZM2G071390, GRMZM2G071448, GRMZM2G071475, GRMZM2G072586, GRMZM2G072861, GRMZM2G075018, GRMZM2G075683, GRMZM2G075710, GRMZM2G078033, GRMZM2G078798, GRMZM2G079768, GRMZM2G080139, GRMZM2G081943, GRMZM2G082198, GRMZM2G082207, GRMZM2G085402, GRMZM2G087226, GRMZM2G087444, GRMZM2G087769, GRMZM2G090441,
GRMZM2G090542, GRMZM2G090738, GRMZM2G091061, GRMZM2G091433, GRMZM2G093070, GRMZM2G093880, GRMZM2G095094, GRMZM2G095239, GRMZM2G095982, GRMZM2G096064, GRMZM2G096303, GRMZM2G096391, GRMZM2G098869, GRMZM2G100794, GRMZM2G101412, GRMZM2G104076, GRMZM2G104396, GRMZM2G105019, GRMZM2G105429, GRMZM2G105494, GRMZM2G106790, GRMZM2G106807, GRMZM2G108259, GRMZM2G110192, GRMZM2G111425,
GRMZM2G111657, GRMZM2G112003, GRMZM2G112154, GRMZM2G112728, GRMZM2G112912, GRMZM2G113592, GRMZM2G113959, GRMZM2G114924, GRMZM2G115939, GRMZM2G116271, GRMZM2G117444, GRMZM2G117482, GRMZM2G118821, GRMZM2G119116, GRMZM2G119737, GRMZM2G120016, GRMZM2G121117, GRMZM2G122028, GRMZM2G122072, GRMZM2G122306, GRMZM2G122418, GRMZM2G122767, GRMZM2G123987, GRMZM2G125196, GRMZM2G126079,
GRMZM2G126774, GRMZM2G126928, GRMZM2G129140, GRMZM2G129175, GRMZM2G129298, GRMZM2G129300, GRMZM2G130425, GRMZM2G131820, GRMZM2G132248, GRMZM2G132577, GRMZM2G134628, GRMZM2G134878, GRMZM2G134917, GRMZM2G137352, GRMZM2G138125, GRMZM2G138987, GRMZM2G139369, GRMZM2G139643, GRMZM2G140805, GRMZM2G144071, GRMZM2G145162, GRMZM2G145226, GRMZM2G146115, GRMZM2G146207, GRMZM2G151967,
GRMZM2G152000, GRMZM2G155380, GRMZM2G156578, GRMZM2G157166, GRMZM2G158918, GRMZM2G159016, GRMZM2G159221, GRMZM2G159364, GRMZM2G160316, GRMZM2G160354, GRMZM2G160958, GRMZM2G161337, GRMZM2G161792, GRMZM2G162764, GRMZM2G163988, GRMZM2G164165, GRMZM2G165270, GRMZM2G167630, GRMZM2G167786, GRMZM2G167933, GRMZM2G168987, GRMZM2G170522, GRMZM2G170689, GRMZM2G171476, GRMZM2G172734,
GRMZM2G173040, GRMZM2G173721, GRMZM2G174145, GRMZM2G174147, GRMZM2G174449, GRMZM2G174572, GRMZM2G174990, GRMZM2G175562, GRMZM2G176270, GRMZM2G177077, GRMZM2G179346, GRMZM2G179848, GRMZM2G180232, GRMZM2G180249, GRMZM2G180704, GRMZM2G300955, GRMZM2G303147, GRMZM2G310069, GRMZM2G313678, GRMZM2G314292, GRMZM2G314546, GRMZM2G320206, GRMZM2G326643, GRMZM2G330453, GRMZM2G331533,
GRMZM2G331561, GRMZM2G332821, GRMZM2G334722, GRMZM2G336134, GRMZM2G340756, GRMZM2G341036, GRMZM2G346168, GRMZM2G347623, GRMZM2G350001, GRMZM2G350410, GRMZM2G351786, GRMZM2G356714, GRMZM2G362785, GRMZM2G366254, GRMZM2G371030, GRMZM2G379445, GRMZM2G380582, GRMZM2G381318, GRMZM2G382077, GRMZM2G384331, GRMZM2G388882, GRMZM2G396411, GRMZM2G398755, GRMZM2G399112, GRMZM2G399858,
GRMZM2G400439, GRMZM2G402092, GRMZM2G405498, GRMZM2G405690, GRMZM2G407189, GRMZM2G412304, GRMZM2G412911, GRMZM2G415498, GRMZM2G421934, GRMZM2G427882, GRMZM2G440605, GRMZM2G440902, GRMZM2G445296, GRMZM2G446960, GRMZM2G451672, GRMZM2G453111, GRMZM2G453739, GRMZM2G458200, GRMZM2G459110, GRMZM2G459290, GRMZM2G459847, GRMZM2G462118, GRMZM2G469721, GRMZM2G469747, GRMZM2G474258,
GRMZM2G476636, GRMZM2G485603, GRMZM2G510303, GRMZM2G541230, GRMZM2G569921, GRMZM2G585025, GRMZM2G590792, GRMZM2G700002, GRMZM2G700063, GRMZM2G700580, GRMZM2G700803, GRMZM2G700848, GRMZM2G701585, GRMZM2G701689, GRMZM2G701791, GRMZM2G702635, GRMZM2G703460, GRMZM2G703625, GRMZM2G704021, GRMZM2G704428, GRMZM5G803952, GRMZM5G808836, GRMZM5G814851, GRMZM5G815338, GRMZM5G829544,
GRMZM5G836182, GRMZM5G836389, GRMZM5G837538, GRMZM5G841841, GRMZM5G841928, GRMZM5G848739, GRMZM5G850092, GRMZM5G853712, GRMZM5G854439, GRMZM5G859107, GRMZM5G864526, GRMZM5G866099, GRMZM5G866884, GRMZM5G871143, GRMZM5G872997, GRMZM5G873209, GRMZM5G875038, GRMZM5G875051, GRMZM5G876146, GRMZM5G880102, GRMZM5G884600, GRMZM5G895831, GRMZM6G194106, ORRM1

Regulon: GRMZM2G159500 targets
Family: NAC
